A KEGG organism pathway
Organism: Pseudomonas asiatica (Prokaryotes > Bacteria > other Gammaproteobacteria > Pseudomonas)
Genes are placed on KEGG's reference pathway by orthology. The organism may not use every step.
Only part of this genome's gene assignments is listed here.

Genes:
- ligD (LG197_19145): DNA ligase D [K01971; EC 6.5.1.1]
- LG197_19170: Ku protein [K10979]

The pathway described above: Non-homologous end-joining - Pseudomonas asiatica
KEGG pathway pasi03450
Class: Genetic Information Processing > Replication and repair

Nonhomologous end joining (NHEJ) eliminates DNA double-strand breaks (DSBs) by direct ligation. NHEJ involves binding of the KU heterodimer to double-stranded DNA ends, recruitment of DNA-PKcs (MRX complex in yeast), processing of ends, and recruitment of the DNA ligase IV (LIG4)-XRCC4 complex, which brings about ligation. A recent study shows that bacteria accomplish NHEJ using just two proteins (Ku and DNA ligase), whereas eukaryotes require many factors. NHEJ repairs DSBs at all stages of the cell cycle, bringing about the ligation of two DNA DSBs without the need for sequence homology, and so is error-prone.
